A KEGG organism pathway
Organism: Moraxella bovis (Prokaryotes > Bacteria > other Gammaproteobacteria > Moraxella)
The steps and any description are KEGG's general ones. This genome's genes are matched to them by orthology.

Reactions
  UDP-N-acetyl-alpha-D-glucosamine => UDP-N-acetyl-3-(1-carboxyvinyl)-D-glucosamine. Phosphoenolpyruvate + UDP-N-acetyl-alpha-D-glucosamine <=> UDP-N-acetyl-3-(1-carboxyvinyl)-D-glucosamine + Orthophosphate (R00660, EC 2.5.1.7). Catalysed by UDP-N-acetylglucosamine 1-carboxyvinyltransferase: murA (DQF64_12075).
  UDP-N-acetyl-3-(1-carboxyvinyl)-D-glucosamine => UDP-N-acetylmuramate. UDP-N-acetylmuramate + NAD+ <=> UDP-N-acetyl-3-(1-carboxyvinyl)-D-glucosamine + NADH + H+ (R03191, EC 1.3.1.98). Catalysed by UDP-N-acetylmuramate dehydrogenase: DQF64_03560.
  UDP-N-acetylmuramate => UDP-N-acetylmuramoyl-L-alanine. ATP + UDP-N-acetylmuramate + L-Alanine <=> ADP + Orthophosphate + UDP-N-acetylmuramoyl-L-alanine (R03193, EC 6.3.2.8). Catalysed by UDP-N-acetylmuramate--alanine ligase: DQF64_11035.
  UDP-N-acetylmuramoyl-L-alanine => UDP-N-acetylmuramoyl-L-alanyl-D-glutamate. ATP + UDP-N-acetylmuramoyl-L-alanine + D-Glutamate <=> ADP + Orthophosphate + UDP-N-acetylmuramoyl-L-alanyl-D-glutamate (R02783, EC 6.3.2.9). Catalysed by UDP-N-acetylmuramoylalanine--D-glutamate ligase: murD (DQF64_01665).
  UDP-N-acetylmuramoyl-L-alanyl-gamma-D-glutamyl-L-lysine + D-Alanyl-D-alanine => UDPMurNAc(oyl-L-Ala-D-gamma-Glu-L-Lys-D-Ala-D-Ala). ATP + UDP-N-acetylmuramoyl-L-alanyl-gamma-D-glutamyl-L-lysine + D-Alanyl-D-alanine <=> ADP + Orthophosphate + UDPMurNAc(oyl-L-Ala-D-gamma-Glu-L-Lys-D-Ala-D-Ala) (R04573, EC 6.3.2.10). Catalysed by UDP-N-acetylmuramoyl-tripeptide--D-alanyl-D-alanine ligase: DQF64_13825.
  UDPMurNAc(oyl-L-Ala-D-gamma-Glu-L-Lys-D-Ala-D-Ala) + di-trans,poly-cis-Undecaprenyl phosphate => MurAc(oyl-L-Ala-D-gamma-Glu-L-Lys-D-Ala-D-Ala)-diphospho-undecaprenol. UDPMurNAc(oyl-L-Ala-D-gamma-Glu-L-Lys-D-Ala-D-Ala) + di-trans,poly-cis-Undecaprenyl phosphate <=> UMP + MurAc(oyl-L-Ala-D-gamma-Glu-L-Lys-D-Ala-D-Ala)-diphospho-undecaprenol (R05629, EC 2.7.8.13). Catalysed by phospho-N-acetylmuramoyl-pentapeptide-transferase: DQF64_13820.
  MurAc(oyl-L-Ala-D-gamma-Glu-L-Lys-D-Ala-D-Ala)-diphospho-undecaprenol => Undecaprenyl-diphospho-N-acetylmuramoyl-(N-acetylglucosamine)-L-alanyl-gamma-D-glutamyl-L-lysyl-D-alanyl-D-alanine. MurAc(oyl-L-Ala-D-gamma-Glu-L-Lys-D-Ala-D-Ala)-diphospho-undecaprenol + UDP-N-acetyl-alpha-D-glucosamine <=> Undecaprenyl-diphospho-N-acetylmuramoyl-(N-acetylglucosamine)-L-alanyl-gamma-D-glutamyl-L-lysyl-D-alanyl-D-alanine + UDP (R05662, EC 2.4.1.227). Catalysed by UDP-N-acetylglucosamine--N-acetylmuramyl-(pentapeptide) pyrophosphoryl-undecaprenol N-acetylglucosamine transferase: murG (DQF64_11055).
  UDP-N-acetylmuramoyl-L-alanyl-D-glutamate => UDP-N-acetylmuramoyl-L-alanyl-gamma-D-glutamyl-meso-2,6-diaminopimelate. ATP + UDP-N-acetylmuramoyl-L-alanyl-D-glutamate + meso-2,6-Diaminoheptanedioate <=> ADP + Orthophosphate + UDP-N-acetylmuramoyl-L-alanyl-gamma-D-glutamyl-meso-2,6-diaminopimelate (R02788, EC 6.3.2.13). Catalysed by UDP-N-acetylmuramoyl-L-alanyl-D-glutamate--2,6-diaminopimelate ligase: DQF64_13840.
  UDP-N-acetylmuramoyl-L-alanyl-gamma-D-glutamyl-meso-2,6-diaminopimelate + D-Alanyl-D-alanine => UDP-N-acetylmuramoyl-L-alanyl-D-glutamyl-6-carboxy-L-lysyl-D-alanyl-D-alanine. ATP + UDP-N-acetylmuramoyl-L-alanyl-gamma-D-glutamyl-meso-2,6-diaminopimelate + D-Alanyl-D-alanine <=> ADP + Orthophosphate + UDP-N-acetylmuramoyl-L-alanyl-D-glutamyl-6-carboxy-L-lysyl-D-alanyl-D-alanine (R04617, EC 6.3.2.10). Catalysed by UDP-N-acetylmuramoyl-tripeptide--D-alanyl-D-alanine ligase: DQF64_13825.
  UDP-N-acetylmuramoyl-L-alanyl-D-glutamyl-6-carboxy-L-lysyl-D-alanyl-D-alanine + di-trans,poly-cis-Undecaprenyl phosphate => Undecaprenyl-diphospho-N-acetylmuramoyl-L-alanyl-D-glutamyl-meso-2,6-diaminopimeloyl-D-alanyl-D-alanine. UDP-N-acetylmuramoyl-L-alanyl-D-glutamyl-6-carboxy-L-lysyl-D-alanyl-D-alanine + di-trans,poly-cis-Undecaprenyl phosphate <=> UMP + Undecaprenyl-diphospho-N-acetylmuramoyl-L-alanyl-D-glutamyl-meso-2,6-diaminopimeloyl-D-alanyl-D-alanine (R05630, EC 2.7.8.13). Catalysed by phospho-N-acetylmuramoyl-pentapeptide-transferase: DQF64_13820.
  Undecaprenyl-diphospho-N-acetylmuramoyl-L-alanyl-D-glutamyl-meso-2,6-diaminopimeloyl-D-alanyl-D-alanine => Undecaprenyl-diphospho-N-acetylmuramoyl-(N-acetylglucosamine)-L-alanyl-D-glutamyl-meso-2,6-diaminopimeloyl-D-alanyl-D-alanine. Undecaprenyl-diphospho-N-acetylmuramoyl-L-alanyl-D-glutamyl-meso-2,6-diaminopimeloyl-D-alanyl-D-alanine + UDP-N-acetyl-alpha-D-glucosamine <=> Undecaprenyl-diphospho-N-acetylmuramoyl-(N-acetylglucosamine)-L-alanyl-D-glutamyl-meso-2,6-diaminopimeloyl-D-alanyl-D-alanine + UDP (R05032, EC 2.4.1.227). Catalysed by UDP-N-acetylglucosamine--N-acetylmuramyl-(pentapeptide) pyrophosphoryl-undecaprenol N-acetylglucosamine transferase: murG.
  UDP-N-acetyl-3-(1-carboxyvinyl)-D-glucosamine => UDP-N-acetylmuramate. UDP-N-acetylmuramate + NADP+ <=> UDP-N-acetyl-3-(1-carboxyvinyl)-D-glucosamine + NADPH + H+ (R03192, EC 1.3.1.98). Catalysed by UDP-N-acetylmuramate dehydrogenase: DQF64_03560.
  D-Alanine <=> D-Alanyl-D-alanine. ATP + 2 D-Alanine <=> ADP + Orthophosphate + D-Alanyl-D-alanine (R01150, EC 6.3.2.4). Catalysed by D-alanine-D-alanine ligase: DQF64_11020.
  trans,trans-Farnesyl diphosphate => di-trans,poly-cis-Undecaprenyl diphosphate. trans,trans-Farnesyl diphosphate + 8 Isopentenyl diphosphate <=> di-trans,poly-cis-Undecaprenyl diphosphate + 8 Diphosphate (R06447, EC 2.5.1.31). Catalysed by undecaprenyl diphosphate synthase: uppS (DQF64_03020).
  di-trans,poly-cis-Undecaprenyl diphosphate => di-trans,poly-cis-Undecaprenyl phosphate. di-trans,poly-cis-Undecaprenyl diphosphate + H2O <=> di-trans,poly-cis-Undecaprenyl phosphate + Orthophosphate (R05627, EC 3.6.1.27). Catalysed by undecaprenyl-diphosphatase: DQF64_09040.

Other genes on the map
  mtgA (DQF64_05010): monofunctional biosynthetic peptidoglycan transglycosylase [K03814; EC 2.4.99.28]
  DQF64_03375: penicillin-binding protein 1A [K05366; EC 2.4.99.28, 3.4.16.4]
  mrcB (DQF64_09195): penicillin-binding protein 1B [K05365; EC 2.4.99.28, 3.4.16.4]
  mrdA (DQF64_09995): penicillin-binding protein 2 [K05515; EC 3.4.16.4]
  DQF64_13845: penicillin-binding protein 2 [K03587; EC 3.4.16.4]
  DQF64_10365: D-alanyl-D-alanine carboxypeptidase [K07258; EC 3.4.16.4]
  dacB (DQF64_05580): D-alanyl-D-alanine carboxypeptidase/D-alanyl-D-alanine-endopeptidase [K07259; EC 3.4.16.4, 3.4.21.-]
  DQF64_05595: D-alanyl-D-alanine carboxypeptidase family protein [K07260; EC 3.4.17.14]

The pathway described above: Peptidoglycan biosynthesis - Moraxella bovis
KEGG pathway mboi00550
Class: Metabolism > Glycan biosynthesis and metabolism
